# Voltage-gated ultra rapid delayed rectifying potassium channel 

Organism: Bos taurus

## Transport
Potassium: Cardiomyocyte, Cytosol => Extracellular Space; transporter in Cardiomyocyte, Cell Membrane

## Subunits
Potassium voltage-gated channel subfamily A member 4 (KCNA4, UniProt Q05037). Voltage-gated potassium channel that mediates transmembrane potassium transport in excitable membranes. Forms tetrameric potassium-selective channels through which potassium ions pass in accordance with their electrochemical gradient. The channel alternates between opened and closed conformations in response to the voltage difference across the membrane (PubMed:1505668). Can form functional homotetrameric channels and heterotetrameric channels that contain variable proportions of KCNA1, KCNA2, KCNA4, KCNA5, and possibly other family members as well; channel properties depend on the type of alpha subunits that are part of the channel (By similarity). Channel properties are modulated by cytoplasmic beta subunits that regulate the subcellular location of the alpha subunits and promote rapid inactivation. In vivo, membranes probably contain a mixture of heteromeric potassium channel complexes, making it difficult to assign currents observed in intact tissues to any particular potassium channel family member. Homotetrameric KCNA4 forms a potassium channel that opens in response to membrane depolarization, followed by rapid spontaneous channel closure (PubMed:1505668). Likewise, a heterotetrameric channel formed by KCNA1 and KCNA4 shows rapid inactivation (By similarity).
MAGUK p55 subfamily member 7 (MPP7, UniProt A6QQZ7). Acts as an important adapter that promotes epithelial cell polarity and tight junction formation via its interaction with DLG1. Involved in the assembly of protein complexes at sites of cell-cell contact (By similarity).